L-leucine degradation in Enterobius vermicularis

Class: Amino-acid degradation. Proteins placed by automatic annotation (unreviewed entries).

Sub-pathway: (S)-3-hydroxy-3-methylglutaryl-CoA from 3-isovaleryl-CoA
Step 2 of 3: methylcrotonoyl-CoA carboxylase (EC 6.4.1.4). Genes: EVEC_LOCUS8111 (A0A0N4VDE5)
  3-methylbut-2-enoyl-CoA + hydrogencarbonate + ATP = 3-methyl-(2E)-glutaconyl-CoA + ADP + phosphate + H(+) [RHEA:13589]
